Pentose phosphate pathway in Rhabdonatronobacter sediminivivens

Class: Carbohydrate degradation. Proteins placed by automatic annotation (unreviewed entries).

Sub-pathway: D-ribose 5-phosphate from D-ribulose 5-phosphate (non-oxidative stage)
Step 1 of 1: ribose-5-phosphate isomerase (EC 5.3.1.6). Genes: rpiA (HUK65_11140, A0A7Z0I0A4)
  aldehydo-D-ribose 5-phosphate = D-ribulose 5-phosphate [RHEA:14657]

Sub-pathway: D-glyceraldehyde 3-phosphate and beta-D-fructose 6-phosphate from D-ribose 5-phosphate and D-xylulose 5-phosphate (non-oxidative stage)
Step 2 of 3: transaldolase (EC 2.2.1.2). Genes: fsa (HUK65_04550, A0A7Z0HXT3)
  D-sedoheptulose 7-phosphate + D-glyceraldehyde 3-phosphate = D-erythrose 4-phosphate + beta-D-fructose 6-phosphate [RHEA:17053]

Sub-pathway: D-ribulose 5-phosphate from D-glucose 6-phosphate (oxidative stage)
Step 1 of 3: glucose-6-phosphate dehydrogenase (NADP(+)) (EC 1.1.1.49); glucose-6-phosphate dehydrogenase [NAD(P)(+)] (EC 1.1.1.363). Genes: zwf (HUK65_14860, A0A7Z0I1P0)
  D-glucose 6-phosphate + NADP(+) = 6-phospho-D-glucono-1,5-lactone + NADPH + H(+) [RHEA:15841]
Step 2 of 3: 6-phosphogluconolactonase (EC 3.1.1.31). Genes: pgl (HUK65_14855, A0A7Z0I2A8)
  6-phospho-D-glucono-1,5-lactone + H2O = 6-phospho-D-gluconate + H(+) [RHEA:12556]
